Predicted complex HES1-TLE1
Organism: Homo sapiens
Complex Portal accession: CPX-19321

Components:
- TLE1 (Transducin-like enhancer protein 1, UniProt Q04724)
- HES1 (Transcription factor HES-1, UniProt Q14469)

hu.MAP: huMAP3_04735.1
Evidence: machine learning method evidence used in automatic assertion (ECO:0008004)